# Coenzyme metabolism > iron-sulfur cluster assembly machinery > cytosolic CIA system

Organism: Zostera marina
Source: MapMan bin assignment (PLAZA 5.0)

Coenzyme metabolism > iron-sulfur cluster assembly machinery > cytosolic CIA system > assembly phase (5):
- Zosma01g36600
- Zosma03g15430
- Zosma04g23480
- Zosma05g34110
- Zosma06g28690

Coenzyme metabolism > iron-sulfur cluster assembly machinery > cytosolic CIA system > transfer phase (6):
Zosma01g12180, Zosma01g22990, Zosma05g09640, Zosma04g24200, Zosma01g12170, Zosma02g02550

Identifier: 7.11.3
Parent bin: Coenzyme metabolism > iron-sulfur cluster assembly machinery
Child terms with annotated genes: Coenzyme metabolism > iron-sulfur cluster assembly machinery > cytosolic CIA system > assembly phase (5); Coenzyme metabolism > iron-sulfur cluster assembly machinery > cytosolic CIA system > transfer phase (6)
